Glycosylphosphatidylinositol-anchor biosynthesis in Melipona quadrifasciata

Class: Glycolipid biosynthesis. Proteins placed by automatic annotation (unreviewed entries).

Other members. Genes: WN51_09884 (A0A0M8ZQ58), WN51_04778 (A0A0M8ZSR2), WN51_06813 (A0A0M8ZT40), WN51_02421 (A0A0M8ZUR4), WN51_01530 (A0A0M8ZWB1), WN51_01358 (A0A0M8ZX97), WN51_13712 (A0A0M8ZYE0), WN51_13054 (A0A0M9A031), WN51_11191 (A0A0M9A411), WN51_11571 (A0A0N0BHH6), WN51_13679 (A0A0N0U566), WN51_00507 (A0A0N0U5B5), WN51_00465 (A0A0N0U5J8), WN51_10691 (A0A0N0U845), WN51_08703 (A0A0N1ISZ0)
